MapMan bin: RNA processing > RNA surveillance > exosome complex
Species: Punica granatum
Database: MapMan bin assignment (PLAZA 5.0)
Identifier: 16.4.1
Parent bin: RNA processing > RNA surveillance
Child terms with annotated genes: RNA processing > RNA surveillance > exosome complex > EXO9 core complex (9); RNA processing > RNA surveillance > exosome complex > associated co-factor activities (15)

RNA processing > RNA surveillance > exosome complex > EXO9 core complex (9):
PGR004G0443, PGR042G0506, PGR044G1809, PGR044G2490, PGR083G2070, PGR119G0190, PGR119G1155, PGR142G2016, PGR142G2101

RNA processing > RNA surveillance > exosome complex > associated co-factor activities (15):
- PGR042G1807
- PGR042G3011
- PGR004G0941
- PGR142G3424
- PGR142G2022
- PGR042G3645
- PGR142G4460
- PGR042G0381
- PGR102G0557
- PGR042G1493
- PGR031G1913
- PGR142G0029
- PGR044G0116
- PGR083G2352
- PGR044G0314
